Gut microbiome atlas model msp_0658: Drug metabolism - other enzymes
Organism: unclassified Bacteroides (metagenomic species pangenome msp_0658)
11 reactions.
The model file names no subsystems; reactions are grouped by the subsystem or pathway that their identifiers have in BiGG, VMH, KEGG or MetaCyc, so a group may be only a fragment of its pathway.

- NH3 + Doxifluridine => H2O + H+ + 5'-Deoxy-5-fluorocytidine in the cytosol. 5'-deoxy-5-fluorocytidine aminohydrolase (EC 3.5.4.5), no gene assigned.
- H2O + 5-Fluorodihydrouracil => H+ + 2-Fluoro-3-ureidopropionic acid in the cytosol. 5,6-dihydro-5-fluorouracil amidohydrolase (EC 3.5.2.2), no gene assigned.
- Ribose 1-phosphate + 5-FU <=> Phosphate + H+ + 5-Fluorouridine in the cytosol. 5-fluorouridine:phosphate alpha-D-ribosyltransferase (EC 2.4.2.3), no gene assigned.
- ATP + 5-Fluorouridine <=> ADP + 5-Fluorouridine monophosphate in the cytosol. ATP:5-fluorouridine 5'-phosphotransferase (EC 2.7.1.48), no gene assigned.
- PRPP + 5-FU => PPi + 5-Fluorouridine monophosphate in the cytosol. 5-fluorouridine monophosphate:diphosphate (EC 2.4.2.10), no gene assigned.
- ATP + Floxuridine => ADP + 5-Fluorodeoxyuridine monophosphate in the cytosol. ATP:5-fluorodeoxyuridine 5'-phosphotransferase (EC 2.7.1.21), no gene assigned.
- PRPP + Mercaptopurine <=> PPi + 6-Thioinosine 5'-monophosphate in the cytosol. 6-thioinosine 5'-monophosphate:diphosphate (EC 2.4.2.8), no gene assigned.
- H2O + NAD + 6-Thioinosine 5'-monophosphate <=> NADH + H+ + 6-Thioxanthine 5'-monophosphate in the cytosol. 6-thioinosine 5'-monophosphate:NAD+ oxidoreductase (EC 1.1.1.205), no gene assigned.
- PRPP + 6-Methylmercaptopurine => PPi + 6-Methylthioinosine-5'-monophosphate in the cytosol. 6-methylthiopurine 5'-monophosphate ribonucleotide:diphosphate (EC 2.4.2.8), no gene assigned.
- PRPP + Thioguanine <=> PPi + 6-Thioguanosine monophosphate in the cytosol. 6-thioguanosine monophosphate:diphosphate (EC 2.4.2.8), no gene assigned.
- PPi + AMP + L-Glutamate + H+ + 6-Thioguanosine monophosphate => H2O + ATP + L-Glutamine + 6-Thioxanthine 5'-monophosphate in the cytosol. 6-thioxanthine 5'-monophosphate:L-glutamine amido-ligase (EC 6.3.5.2), no gene assigned.